MapMan bin: Cell cycle organisation > mitosis and meiosis > chromosome segregation > kinetochore proteins > NDC80 outer kinetochore complex > component MUN/SPC24
Species: Brassica oleracea
Database: MapMan bin assignment (PLAZA 5.0)
Identifier: 13.3.2.3.2.4
Parent bin: Cell cycle organisation > mitosis and meiosis > chromosome segregation > kinetochore proteins > NDC80 outer kinetochore complex

Genes assigned to this bin (2):
- BolC9t57329H
- BolC1t05486H
